Organism: Mycobacterium kumamotonense. Proteins placed by automatic annotation (unreviewed entries).

Sub-pathway: D-glyceraldehyde 3-phosphate and glycerone phosphate from D-glucose
Step 2 of 4: glucose-6-phosphate isomerase (EC 5.3.1.9). Genes: pgi (ACT18_01695, A0A1B8SLM3)
  alpha-D-glucose 6-phosphate = beta-D-fructose 6-phosphate [RHEA:11816]
Step 3 of 4: 6-phosphofructokinase (EC 2.7.1.11). Genes: pfkA (ACT18_10810, A0A1B8SGD0)
  beta-D-fructose 6-phosphate + ATP = beta-D-fructose 1,6-bisphosphate + ADP + H(+) [RHEA:16109]
Step 3 of 4: 6-phosphofructokinase (EC 2.7.1.11); tagatose-6-phosphate kinase (EC 2.7.1.144). Genes: pfkA (ACT18_18235, A0A1B8SCB6)
  beta-D-fructose 6-phosphate + ATP = beta-D-fructose 1,6-bisphosphate + ADP + H(+) [RHEA:16109]
  D-tagatofuranose 6-phosphate + ATP = D-tagatofuranose 1,6-bisphosphate + ADP + H(+) [RHEA:12420]
Step 4 of 4: fructose-bisphosphate aldolase (EC 4.1.2.13). Genes: ACT18_13630 (A0A1B8SER2)
  beta-D-fructose 1,6-bisphosphate = D-glyceraldehyde 3-phosphate + dihydroxyacetone phosphate [RHEA:14729]

Sub-pathway: D-glyceraldehyde 3-phosphate from glycerone phosphate
Step 1 of 1: triose-phosphate isomerase (EC 5.3.1.1). Genes: tpiA (ACT18_15990, A0A1B8SDG1)
  D-glyceraldehyde 3-phosphate = dihydroxyacetone phosphate [RHEA:18585]

Sub-pathway: pyruvate from D-glyceraldehyde 3-phosphate
Step 2 of 5: phosphoglycerate kinase (EC 2.7.2.3). Genes: pgk (ACT18_15985, A0A1B8SD96)
  (2R)-3-phosphoglycerate + ATP = (2R)-3-phospho-glyceroyl phosphate + ADP [RHEA:14801]
Step 3 of 5: phosphoglycerate mutase (2,3-diphosphoglycerate-dependent) (EC 5.4.2.11); phosphoglycerate mutase (2,3-diphosphoglycerate-independent) (EC 5.4.2.12). Genes: gpmA (ACT18_07460, A0A1B8SHZ7)
  (2R)-2-phosphoglycerate = (2R)-3-phosphoglycerate [RHEA:15901]
Step 4 of 5: phosphopyruvate hydratase (EC 4.2.1.11). Genes: eno (ACT18_02295, A0A1B8SM19)
  (2R)-2-phosphoglycerate = phosphoenolpyruvate + H2O [RHEA:10164]
Step 5 of 5: pyruvate kinase (EC 2.7.1.40). Genes: ACT18_14585 (A0A1B8SE32)
  pyruvate + ATP = phosphoenolpyruvate + ADP + H(+) [RHEA:18157]

Pathway: glycolysis (carbohydrate degradation) in Mycobacterium kumamotonense.
